Organism: Pisum sativum
Source: MapMan bin assignment (PLAZA 5.0)

Genes assigned to this bin (2):
- Psat7g259120
- Psat4g209760

MapMan bin: RNA processing > ribonuclease activities > RNA-dependent RNase P complex > component POP1
Identifier: 16.6.3.1
Parent bin: RNA processing > ribonuclease activities > RNA-dependent RNase P complex
